# Base excision repair - Pseudomonas kermanshahensis
KEGG pathway pkm03410
Organism: Pseudomonas kermanshahensis (Prokaryotes > Bacteria > other Gammaproteobacteria > Pseudomonas)
Derived from the reference map by orthology, which does not show that the pathway is active here.
Only part of this genome's gene assignments is listed here.
Class: Genetic Information Processing > Replication and repair

Base excision repair (BER) is the predominant DNA damage repair pathway for the processing of small base lesions, derived from oxidation and alkylation damages. BER is normally defined as DNA repair initiated by lesion-specific DNA glycosylases and completed by either of the two sub-pathways: short-patch BER where only one nucleotide is replaced and long-patch BER where 2-13 nucleotides are replaced. Each sub-pathway of BER relies on the formation of protein complexes that assemble at the site of the DNA lesion and facilitate repair in a coordinated fashion. This process of complex formation appears to provide an increase in specificity and efficiency to the BER pathway, thereby facilitating the maintenance of genome integrity by preventing the accumulation of highly toxic repair intermediates.

Genes:
* xthA (PZ739_12675): exodeoxyribonuclease III [K01142; EC 3.1.11.2]
* xth (PZ739_14005): exodeoxyribonuclease III [K01142; EC 3.1.11.2]
* PZ739_27225: exodeoxyribonuclease III [K01142; EC 3.1.11.2]
* PZ739_00085: DNA-3-methyladenine glycosylase I [K01246; EC 3.2.2.20]
* PZ739_03575: DNA-3-methyladenine glycosylase [K01247; EC 3.2.2.21]
* ligA (PZ739_19920): NAD-dependent DNA ligase LigA [K01972; EC 6.5.1.2]
* ligB (PZ739_25530): NAD-dependent DNA ligase LigB [K01972; EC 6.5.1.2]
* polA (PZ739_00485): DNA polymerase I [K02335; EC 2.7.7.7]
* mutY (PZ739_01460): A\/G-specific adenine glycosylase [K03575; EC 3.2.2.31]
* ung (PZ739_22570): uracil-DNA glycosylase [K03648; EC 3.2.2.27]
* PZ739_24765: DNA-3-methyladenine glycosylase [K03652; EC 3.2.2.21]
* recJ (PZ739_05380): single-stranded-DNA-specific exonuclease [K07462; EC 3.1.-.-]
* mutM (PZ739_26375): bifunctional DNA-formamidopyrimidine glycosylase\/DNA-(apurinic or apyrimidinic site) lyase [K10563; EC 3.2.2.23, 4.2.99.18]
* nth (PZ739_22200): endonuclease III [K10773; EC 3.2.2.-, 4.2.99.18]
